One subsystem of model_VN_M9_vio-fad (27410/group-assignment-2021-group_1_vibrio_natriegens_2021), a genome-scale metabolic model of Vibrio natriegens NBRC 15636 = ATCC 14048 = DSM 759: 3 reactions and 4 genes.
The model file names no subsystems; reactions are grouped by the subsystem or pathway that their identifiers have in BiGG, VMH, KEGG or MetaCyc, so a group may be only a fragment of its pathway.

- Reduced FMN + O2 + Taurine → Aminoacetaldehyde + FMN + H+ + H2O + Sulfite in the cytosol. FMNH2 dependent monooxygenase, no gene assigned.
- Aminoacetaldehyde + H2O + NAD+ → Glycine + 2 H+ + NADH in the cytosol. Aminoacetaldehyde oxidation, encoded by WP_014231945.1 or WP_024372674.1.
- 5 H+ + 3 NADPH + Sulfite → 3 H2O + Hydrogen sulfide + 3 NADP+ in the cytosol. Sulfite reductase (NADPH2) (EC 1.8.1.2), encoded by WP_020334601.1 or (WP_020334599.1 and WP_020334601.1).

Genes: WP_014231945.1, WP_024372674.1, WP_020334601.1, WP_020334599.1

Subsystem: Sulfur metabolism